Organism: Chryseobacterium piscicola. Proteins placed by automatic annotation (unreviewed entries).

Sub-pathway: XMP from IMP
Step 1 of 1: IMP dehydrogenase (EC 1.1.1.205). Genes: guaB (B0A70_11080, A0A1N7NDH0)
  IMP + NAD(+) + H2O = XMP + NADH + H(+) [RHEA:11708]

Pathway: XMP biosynthesis via de novo pathway (purine metabolism) in Chryseobacterium piscicola.
